Pentose phosphate pathway - Pedobacter cryoconitis
KEGG pathway pcm00030
Organism: Pedobacter cryoconitis (Prokaryotes > Bacteria > Bacteroidota > Pedobacter)
Genes are placed on KEGG's reference pathway by orthology. The organism may not use every step.
Class: Metabolism > Carbohydrate metabolism

The pentose phosphate pathway is a process of glucose turnover that produces NADPH as reducing equivalents and pentoses as essential parts of nucleotides. There are two different phases in the pathway. One is irreversible oxidative phase in which glucose-6P is converted to ribulose-5P by oxidative decarboxylation, and NADPH is generated. The other is reversible non-oxidative phase in which phosphorylated sugars are interconverted to generate xylulose-5P, ribulose-5P, and ribose-5P. Phosphoribosyl pyrophosphate (PRPP) formed from ribose-5P is an activated compound used in the biosynthesis of histidine and purine/pyrimidine nucleotides. This pathway map also shows the Entner-Doudoroff pathway where 6-P-gluconate is dehydrated and then cleaved into pyruvate and glyceraldehyde-3P.

Pentose phosphate pathway (Pentose phosphate cycle) (module M00004, complete in this genome):
Step 1: beta-D-Glucose 6-phosphate => D-Glucono-1,5-lactone 6-phosphate. beta-D-Glucose 6-phosphate + NADP+ <=> D-Glucono-1,5-lactone 6-phosphate + NADPH + H+ (R02736, EC 1.1.1.363, 1.1.1.49). Catalysed by glucose-6-phosphate 1-dehydrogenase: AY601_2486. Alternatively: beta-D-Glucose 6-phosphate + NAD+ <=> D-Glucono-1,5-lactone 6-phosphate + NADH + H+ (R10907, EC 1.1.1.363). Catalysed by glucose-6-phosphate 1-dehydrogenase: AY601_2486.
Step 2: D-Glucono-1,5-lactone 6-phosphate => 6-Phospho-D-gluconate. D-Glucono-1,5-lactone 6-phosphate + H2O <=> 6-Phospho-D-gluconate (R02035, EC 3.1.1.31). Catalysed by 6-phosphogluconolactonase: AY601_2487; 6-phosphogluconolactonase: AY601_3692.
Step 3: 6-Phospho-D-gluconate => D-Ribulose 5-phosphate. 6-Phospho-D-gluconate + NADP+ <=> D-Ribulose 5-phosphate + CO2 + NADPH + H+ (R01528, EC 1.1.1.44). Catalysed by 6-phosphogluconate dehydrogenase: AY601_2485. Alternatively: 6-Phospho-D-gluconate + NAD+ <=> D-Ribulose 5-phosphate + CO2 + NADH + H+ (R10221, EC 1.1.1.343). Catalysed by 6-phosphogluconate dehydrogenase: AY601_2485.
Step 4: D-Ribulose 5-phosphate <=> D-Xylulose 5-phosphate (R01529, EC 5.1.3.1). Catalysed by ribulose-phosphate 3-epimerase: AY601_1734.
Step 5: From the product of step 3: D-Ribulose 5-phosphate <=> D-Ribose 5-phosphate. D-Ribose 5-phosphate <=> D-Ribulose 5-phosphate (R01056, EC 5.3.1.6). Catalysed by ribose 5-phosphate isomerase A: AY601_2342; ribose 5-phosphate isomerase B: AY601_4613.
Step 6: D-Ribose 5-phosphate + D-Xylulose 5-phosphate <=> Sedoheptulose 7-phosphate + D-Glyceraldehyde 3-phosphate. Sedoheptulose 7-phosphate + D-Glyceraldehyde 3-phosphate <=> D-Ribose 5-phosphate + D-Xylulose 5-phosphate (R01641, EC 2.2.1.1). Catalysed by transketolase: AY601_3393, AY601_3394, AY601_3751.
Step 7: Sedoheptulose 7-phosphate + D-Glyceraldehyde 3-phosphate <=> D-Erythrose 4-phosphate + D-Fructose 6-phosphate (R08575, EC 2.2.1.2). Catalysed by transaldolase: AY601_1391, AY601_3501.
Step 8: D-Erythrose 4-phosphate + D-Xylulose 5-phosphate <=> D-Fructose 6-phosphate + D-Glyceraldehyde 3-phosphate. D-Fructose 6-phosphate + D-Glyceraldehyde 3-phosphate <=> D-Erythrose 4-phosphate + D-Xylulose 5-phosphate (R01067, EC 2.2.1.1). Catalysed by transketolase: AY601_3393, AY601_3394, AY601_3751.
Step 9: D-Fructose 6-phosphate <=> alpha-D-Glucose 6-phosphate. alpha-D-Glucose 6-phosphate <=> D-Fructose 6-phosphate (R13199, EC 5.3.1.9). Catalysed by glucose-6-phosphate isomerase: AY601_3849.
Step 10: alpha-D-Glucose 6-phosphate <=> beta-D-Glucose 6-phosphate (R02739, EC 5.3.1.9). Catalysed by glucose-6-phosphate isomerase: AY601_3849.

Formaldehyde assimilation, ribulose monophosphate pathway (module M00345, complete in this genome):
Step 1: D-Ribulose 5-phosphate + Formaldehyde <=> D-arabino-Hex-3-ulose 6-phosphate (R05338, EC 4.1.2.43). Catalysed by 3-hexulose-6-phosphate synthase: AY601_4886.
Step 2: D-arabino-Hex-3-ulose 6-phosphate <=> D-Fructose 6-phosphate (R05339, EC 5.3.1.27). Catalysed by 6-phospho-3-hexuloisomerase: AY601_4887.
Step 3: D-Fructose 6-phosphate => D-Fructose 1,6-bisphosphate. ATP + D-Fructose 6-phosphate <=> ADP + D-Fructose 1,6-bisphosphate (R00756, EC 2.7.1.11). Catalysed by 6-phosphofructokinase 1: AY601_0054, AY601_4178.
Step 4: D-Fructose 1,6-bisphosphate <=> D-Glyceraldehyde 3-phosphate. D-Fructose 1,6-bisphosphate <=> Glycerone phosphate + D-Glyceraldehyde 3-phosphate (R01068, EC 4.1.2.13). Catalysed by fructose-bisphosphate aldolase, class I: AY601_2586; fructose-bisphosphate aldolase, class II: AY601_3077.

Further reactions:
2-Dehydro-3-deoxy-6-phospho-D-gluconate <=> D-Glyceraldehyde 3-phosphate + Pyruvate (R05605, EC 4.1.2.14). Catalysed by 2-dehydro-3-deoxyphosphogluconate aldolase / (4S)-4-hydroxy-2-oxoglutarate aldolase: AY601_1659, AY601_2707.
D-Ribose 5-phosphate <=> 5-Phospho-alpha-D-ribose 1-diphosphate. ATP + D-Ribose 5-phosphate <=> AMP + 5-Phospho-alpha-D-ribose 1-diphosphate (R01049, EC 2.7.6.1). Catalysed by ribose-phosphate pyrophosphokinase: AY601_3649.
2-Dehydro-3-deoxy-D-gluconate => 2-Dehydro-3-deoxy-6-phospho-D-gluconate. ATP + 2-Dehydro-3-deoxy-D-gluconate <=> ADP + 2-Dehydro-3-deoxy-6-phospho-D-gluconate (R01541, EC 2.7.1.45). Catalysed by 2-dehydro-3-deoxygluconokinase: AY601_1658, AY601_2708.
D-Xylulose 5-phosphate => D-Glyceraldehyde 3-phosphate. D-Xylulose 5-phosphate + Orthophosphate <=> Acetyl phosphate + D-Glyceraldehyde 3-phosphate + H2O (R01621, EC 4.1.2.9). Catalysed by xylulose-5-phosphate/fructose-6-phosphate phosphoketolase: AY601_0599.
D-Glyceraldehyde 3-phosphate => 3-Phospho-D-glycerate. D-Glyceraldehyde 3-phosphate + NADP+ + H2O <=> 3-Phospho-D-glycerate + NADPH + H+ (R01058, EC 1.2.1.9). Catalysed by glyceraldehyde-3-phosphate dehydrogenase (NADP+): AY601_1589.
D-Fructose 1,6-bisphosphate => D-Fructose 6-phosphate. D-Fructose 1,6-bisphosphate + H2O <=> D-Fructose 6-phosphate + Orthophosphate (R00762, EC 3.1.3.11). Catalysed by fructose-1,6-bisphosphatase I: AY601_0351.
alpha-D-Glucose 6-phosphate <=> beta-D-Fructose 6-phosphate (R02740, EC 5.3.1.9). Catalysed by glucose-6-phosphate isomerase: AY601_3849.
D-Gluconic acid => 6-Phospho-D-gluconate. ATP + D-Gluconic acid <=> ADP + 6-Phospho-D-gluconate (R01737, EC 2.7.1.12). Catalysed by gluconokinase: AY601_2288.
D-Glucono-1,5-lactone => D-Gluconic acid. D-Glucono-1,5-lactone + H2O <=> D-Gluconic acid (R01519, EC 3.1.1.17). Catalysed by gluconolactonase: AY601_1232.
alpha-D-Ribose 1-phosphate <=> D-Ribose 5-phosphate (R01057, EC 5.4.2.2). Catalysed by phosphoglucomutase: AY601_2271.
beta-D-Glucose <=> D-Glucono-1,5-lactone. beta-D-Glucose + NAD+ <=> D-Glucono-1,5-lactone + NADH + H+ (R01520, EC 1.1.1.47). Catalysed by glucose 1-dehydrogenase: AY601_0659.
beta-D-Glucose <=> D-Glucono-1,5-lactone. beta-D-Glucose + NADP+ <=> D-Glucono-1,5-lactone + NADPH + H+ (R01521, EC 1.1.1.47). Catalysed by glucose 1-dehydrogenase: AY601_0659.

Modules complete in this genome:
Formaldehyde assimilation, ribulose monophosphate pathway (M00345)
Pentose phosphate pathway (Pentose phosphate cycle) (M00004)
PRPP biosynthesis, ribose-5P => PRPP (M00005)
Pentose phosphate pathway, oxidative phase, glucose-6P => ribulose-5P (M00006)
Pentose phosphate pathway, non-oxidative phase, fructose-6P => ribose-5P (M00007)
Pentose phosphate pathway, archaea, fructose-6P => ribose-5P (M00580)
